Organism: Danio rerio

Inferred computationally, by protein orthology, from the curated human pathway; names of forms and residue numbers follow that pathway's proteins.

Steps:

Step 1. TFAP2C homodimer binds MYC and KDM5B
Equation: myca + KDM5B (kdm5bb) + TFAP2C homodimer → TFAP2C homodimer:MYC:KDM5B
Compartment: nucleoplasm
Where:
  TFAP2C homodimer = complex of 2 TFAP2C
  TFAP2C homodimer:MYC:KDM5B = complex of myca, KDM5B (kdm5bb), TFAP2C homodimer
Evidence (PubMed): 22371483
Follows, from another pathway: AP-2 (TFAP2) transcription factors form homo- and heterodimers

Members (3): kdm5bb, myca, tfap2c

These steps make up the pathway: TFAP2 (AP-2) family regulates transcription of cell cycle factors
Reactome R-DRE-8866911; GO: regulation of transcription by RNA polymerase II (GO:0006357)

Part of: Transcriptional regulation by the AP-2 (TFAP2) family of transcription factors

Evidence (PubMed): 21084835, 8988173, 19798054, 22371483